DNA replication in Frigoriglobus tundricola

Class: Genetic information processing. Proteins placed by automatic annotation (unreviewed entries).

Member: ribonucleoside-diphosphate reductase (EC 1.17.4.1). Genes: FTUN_8306 (A0A6M5Z5F6), FTUN_8305 (A0A6M5Z616)
  a 2'-deoxyribonucleoside 5'-diphosphate + [thioredoxin]-disulfide + H2O = a ribonucleoside 5'-diphosphate + [thioredoxin]-dithiol [RHEA:23252]
